Ligand: GHRH
Organism: Gallus gallus

Receptors in cell-cell communication lists:
- GHRHR: listed by ConnectomeDB2025; inferred from the human pair; PMID 1333056, 7680413
- GHSR: listed by ConnectomeDB2025; inferred from the human pair; PMID 19088192